Organism: Perca fluviatilis. Proteins placed by automatic annotation (unreviewed entries).

Other members. Genes: PFLUV_G00065990 (A0A6A5EHL3), PFLUV_G00029730 (A0A6A5ESV1), PFLUV_G00081840 (A0A6A5F2Z9), PFLUV_G00111980 (A0A6A5F653), PFLUV_G00098390 (A0A6A5F8H5), PFLUV_G00102720 (A0A6A5FCD4)

Pathway: protein sumoylation (protein modification) in Perca fluviatilis.
